Streptococcus pneumoniae D39: enzymatic reactions outside pathways, EC 2.5

Source: SPNE373153Cyc

Reactions:
- glutathione + 4-hydroxy-2-nonenal <=> 4-hydroxy-2-nonenal-glutathione conjugate (EC 2.5.1.18; RXN-13673)
   enzyme: glutathione S-transferase, encoded by SPD_1382; located in unknown space
- 1-chloro-2,4-dinitrobenzene + glutathione <=> H+ + 2,4-dinitrophenyl-S-glutathione + chloride (EC 2.5.1.18; GST-RXN)
   enzyme: glutathione S-transferase, encoded by SPD_1382; located in unknown space
- glutathione + RX <=> a glutathione-toxin conjugate + HX (EC 2.5.1.18; GSHTRAN-RXN)
   enzyme: glutathione S-transferase, encoded by SPD_1382; located in unknown space
- 2 H+ + ammonia + 2-oxobutanoate + succinate <=> O-succinyl-L-homoserine + H2O (EC 2.5.1.48; METBALT-RXN)
   enzyme: cystathionine gamma-synthase, encoded by SPD_1353; located in cytoplasm
- dimethylallyl diphosphate + a tRNA <=> a tRNA containing N6-dimethylallyladenosine + diphosphate (EC 2.5.1.75; RXN0-6274)
   enzyme: tRNA delta(2)-isopentenylpyrophosphate transferase, encoded by miaA (SPD_0583); located in cytoplasm
- O-acetyl-L-serine + thiosulfate <=> H+ + S-sulfo-L-cysteine + acetate (EC 2.5.1.47; SULFOCYS-RXN)
   enzyme: O-acetylhomoserine aminocarboxypropyltransferase/cysteine synthase, encoded by SPD_1073; located in cytoplasm
   enzyme: cysteine synthase A, encoded by cysK (SPD_2037); located in cytoplasm
- O-acetyl-L-serine + hydrogen selenide <=> selenocysteine + acetate + 2 H+ (EC 2.5.1.47; RXN-12726)
   enzyme: O-acetylhomoserine aminocarboxypropyltransferase/cysteine synthase, encoded by SPD_1073; located in cytoplasm
   enzyme: cysteine synthase A, encoded by cysK (SPD_2037); located in cytoplasm
